9541 (GEMsforTrophicLevels): Transport reactions (part 16 of 18)
Organism: Macaca fascicularis
4001 reactions and 575 genes.

reaction | equation | compartment | EC | gene rule | PMID
Transport of 5Alpha-Androstane-3, 17-Dione, Endoplasmatic Reticulum | 5alpha-androstane-3,17-dione [endoplasmic reticulum] + ATP [cytosol] + H2O [cytosol] -> 5alpha-androstane-3,17-dione [cytosol] + ADP [cytosol] + H+ [cytosol] + Pi [cytosol] | several | - | - | 15290871
Transport of Estrone, Extracellular | ATP [cytosol] + estrone [cytosol] + H2O [cytosol] -> ADP [cytosol] + H+ [cytosol] + Pi [cytosol] + estrone [extracellular] | several | - | - | 15290871, 11105986
Transport of 2-Hydroxyestrone, Extracellular | 2-hydroxyestrone [cytosol] + ATP [cytosol] + H2O [cytosol] -> ADP [cytosol] + H+ [cytosol] + Pi [cytosol] + 2-hydroxyestrone [extracellular] | several | - | - | 15290871, 11105986
Transport of Cholesterol-Ester-Palm, Endoplasmatic Reticulum, within Lipoproteins | cholesterol-ester-palm [endoplasmic reticulum] -> cholesterol-ester-palm [cytosol] | several | - | - | 10998465
Transport of Cholesterol-Ester-Palm, Extracellular Space, within Lipoproteins | cholesterol-ester-palm [cytosol] -> cholesterol-ester-palm [extracellular] | several | - | - | 10998465
Transport of (24S)-24-Hydroxycholesterol, Endoplasmatic Reticulum, within Lipoproteins | 24-hydroxycholesterol [endoplasmic reticulum] -> 24-hydroxycholesterol [cytosol] | several | - | - | 10998465
Transport of (24S)-24-Hydroxycholesterol, Extracellular Space, within Lipoproteins | 24-hydroxycholesterol [cytosol] -> 24-hydroxycholesterol [extracellular] | several | - | - | 10998465
Transport of 25-Hydroxycholesterol, Endoplasmatic Reticulum, within Lipoproteins | 25-hydroxycholesterol [endoplasmic reticulum] -> 25-hydroxycholesterol [cytosol] | several | - | - | 10998465
Transport of 25-Hydroxycholesterol, Extracellular Space, within Lipoproteins | 25-hydroxycholesterol [cytosol] -> 25-hydroxycholesterol [extracellular] | several | - | - | 10998465
Transport of Desmosterol, Endoplasmatic Reticulum, within Lipoproteins | desmosterol [endoplasmic reticulum] -> desmosterol [cytosol] | several | - | - | 10998465
Transport of Desmosterol, Extracellular Space, within Lipoproteins | desmosterol [cytosol] -> desmosterol [extracellular] | several | - | - | 10998465
Transport of 3-Iodo-L-Tyrosine | 3-iodo-L-tyrosine [cytosol] + Na+ [extracellular] <-> Na+ [cytosol] + 3-iodo-L-tyrosine [extracellular] | several | - | - | -
Transport of 3, 5-Diiodo-L-Tyrosine | 3,5-diiodo-L-tyrosine [cytosol] + Na+ [extracellular] <-> Na+ [cytosol] + 3,5-diiodo-L-tyrosine [extracellular] | several | - | - | -
Transport of 13-Cis-Retinoate | 13-cis-retinoate [cytosol] <-> 13-cis-retinoate [extracellular] | several | - | - | -
Transport of 9-Cis-Retinoate | 9-cis-retinoate [cytosol] <-> 9-cis-retinoate [extracellular] | several | - | - | -
2, 5-Dihydroxybenzoate Diffusion, Cytosol | 2,5-dihydroxybenzoate [cytosol] <-> 2,5-dihydroxybenzoate [extracellular] | several | - | - | -
Formyl-N-Acetyl-5-Methoxykynurenamine Diffusion, Cytosol | formyl-N-acetyl-5-methoxykynurenamine [cytosol] <-> formyl-N-acetyl-5-methoxykynurenamine [extracellular] | several | - | - | -
Peroxynitrite Diffusion, Cytosol | peroxynitrite [cytosol] <-> peroxynitrite [extracellular] | several | - | - | 19267456
Transport of HomocysteineThiolactone | homocysteine-thiolactone [cytosol] <-> homocysteine-thiolactone [extracellular] | several | - | - | 22406444
Transport (ATP-Dependent) into Extracellular Space | ATP [cytosol] + gamma-glutamyl-cysteine [cytosol] + H2O [cytosol] -> ADP [cytosol] + H+ [cytosol] + Pi [cytosol] + gamma-glutamyl-cysteine [extracellular] | several | - | - | 12897433
Melatonin Diffusion, Cytosol | melatonin [cytosol] -> melatonin [extracellular] | several | - | - | 15649735
6-Hydroxymelatonin Diffusion, Cytosol | 6-hydroxymelatonin [cytosol] -> 6-hydroxymelatonin [extracellular] | several | - | - | -
Assumed Passive Diffusion into Extracellular Space | picolinic acid [cytosol] <-> picolinic acid [extracellular] | several | - | - | -
Assumed Passive Diffusion into Extracellular Space | uroporphyrin I [cytosol] <-> uroporphyrin I [extracellular] | several | - | - | -
Assumed Passive Diffusion into Extracellular Space | porphobilinogen [cytosol] <-> porphobilinogen [extracellular] | several | - | - | -
Assumed Passive Diffusion into Extracellular Space | propane-1,2-diol [cytosol] <-> propane-1,2-diol [extracellular] | several | - | - | -
Assumed Passive Diffusion into Extracellular Space | S-adenosylmethioninamine [cytosol] <-> S-adenosylmethioninamine [extracellular] | several | - | - | 12031851
Assumed Passive Diffusion into Extracellular Space | L-xylulose [cytosol] <-> L-xylulose [extracellular] | several | - | - | -
Assumed Passive Diffusion into Extracellular Space | D-xylulose [cytosol] <-> D-xylulose [extracellular] | several | - | - | -
Assumed Passive Diffusion into Extracellular Space | D-gluconic acid [cytosol] <-> D-gluconic acid [extracellular] | several | - | - | -
Assumed Passive Diffusion into Extracellular Space | malonic-dialdehyde [cytosol] <-> malonic-dialdehyde [extracellular] | several | - | - | 7132582
Assumed Passive Diffusion into Extracellular Space | Methanethiol [cytosol] <-> Methanethiol [extracellular] | several | - | - | -
Assumed Passive Diffusion into Extracellular Space | imidazole-4-acetate [extracellular] <-> imidazole-4-acetate [cytosol] | several | - | - | -
Passive Diffusion into Extracellular Space | sphinganine [extracellular] <-> sphinganine [cytosol] | several | - | - | 16009329, 25133174
HMR_8737 | sphinganine [cytosol] <-> sphinganine [endoplasmic reticulum] | several | - | - | -
Sphinganine Intracellular Transport | sphinganine [cytosol] <-> sphinganine [nucleus] | several | - | - | -
Sphinganine Intracellular Transport | sphinganine [cytosol] <-> sphinganine [Golgi apparatus] | several | - | - | -
Assumed Passive Diffusion into Extracellular Space | 2-arachidonoylglycerol [cytosol] <-> 2-arachidonoylglycerol [extracellular] | several | - | - | 16808043, 25817877
Transport (ATP-Dependent) into Extracellular Space | 12,13-hydroxyoctadec-9(z)-enoate [cytosol] + ATP [cytosol] + H2O [cytosol] -> ADP [cytosol] + H+ [cytosol] + Pi [cytosol] + 12,13-hydroxyoctadec-9(z)-enoate [extracellular] | several | - | - | 9831619, 5555776, 23104810
Transport (ATP-Dependent) into Extracellular Space | 9,10-hydroxyoctadec-12(Z)-enoate [cytosol] + ATP [cytosol] + H2O [cytosol] -> ADP [cytosol] + H+ [cytosol] + Pi [cytosol] + 9,10-hydroxyoctadec-12(Z)-enoate [extracellular] | several | - | - | 9831619, 5555776, 23104810
Transport to Extracellular Space | fructose-1,6-bisphosphate [cytosol] <-> fructose-1,6-bisphosphate [extracellular] | several | - | - | -
Transport of Cocaine | cocaine [extracellular] <-> cocaine [cytosol] | several | - | - | -
Transport of Cocaine, Endoplasmic Reticulum | cocaine [cytosol] <-> cocaine [endoplasmic reticulum] | several | - | - | -
Transport of 5-Amino-2-Oxopentanoic Acid, Peroxisome | 5-amino-2-oxopentanoic acid [peroxisome] <-> 5-amino-2-oxopentanoic acid [cytosol] | several | - | - | -
Transport of 5-Amino-2-Oxopentanoic Acid, Extracellular | 5-amino-2-oxopentanoic acid [cytosol] <-> 5-amino-2-oxopentanoic acid [extracellular] | several | - | - | -
Transport of Lanosterol, Endoplasmic Reticulum | lanosterol [endoplasmic reticulum] -> lanosterol [cytosol] | several | - | - | -
Transport of Lanosterol | lanosterol [cytosol] -> lanosterol [extracellular] | several | - | - | 10998465
Dopamine 4-0-Sulfate Transport (Diffusion) | Dopamine 4-O-Sulphate [cytosol] -> Dopamine 4-O-Sulphate [extracellular] | several | - | - | 23826355
Dopamine 4-O-Glucuronide Transport | ATP [cytosol] + H2O [cytosol] + Dopamine-4-O-Glucuronide [cytosol] -> ADP [cytosol] + H+ [cytosol] + Pi [cytosol] + Dopamine-4-O-Glucuronide [extracellular] | several | 3.6.3.44 | ABCC1 | -
Dopamine 3-O-Glucuronide Transport | ATP [cytosol] + H2O [cytosol] + Dopamine-3-O-Glucuronide [cytosol] -> ADP [cytosol] + H+ [cytosol] + Pi [cytosol] + Dopamine-3-O-Glucuronide [extracellular] | several | 3.6.3.44 | ABCC1 | 8640791
Transport of 5-S-Glutathionyl-L-Dopa | 5-S-glutathionyl-L-dopa [cytosol] + ATP [cytosol] + H2O [cytosol] -> ADP [cytosol] + H+ [cytosol] + Pi [cytosol] + 5-S-glutathionyl-L-dopa [extracellular] | several | 3.6.3.44 | ENSMFAG00000030310 or ABCC1 or ENSMFAG00000063445 | 9164836
Transport of 5-S-Cysteinyldopa | 5-S-cysteinyldopa [cytosol] <-> 5-S-cysteinyldopa [extracellular] | several | - | - | -
Transport of 4-S-Glutathionyl-5, 6-Dihydroxyindoline | ATP [cytosol] + H2O [cytosol] + 4-S-Glutathionyl-5,6-Dihydroxyindoline [cytosol] -> ADP [cytosol] + H+ [cytosol] + Pi [cytosol] + 4-S-Glutathionyl-5,6-Dihydroxyindoline [extracellular] | several | - | - | -
Transport of 5-S-Cysteinyldopamine | 5-S-Cysteinyldopamine [cytosol] <-> 5-S-Cysteinyldopamine [extracellular] | several | - | - | -
Transport of 5-S-Glutathionyl-Dopamine | 5-S-glutathionyl-dopamine [cytosol] + ATP [cytosol] + H2O [cytosol] -> ADP [cytosol] + H+ [cytosol] + Pi [cytosol] + 5-S-glutathionyl-dopamine [extracellular] | several | 3.6.3.44 | ENSMFAG00000030310 or ABCC1 or ENSMFAG00000063445 | -
Transport of 6, 7-Dihydroxy-1, 2, 3, 4-Tetrahydroisoquinoline | 6,7-dihydroxy-1,2,3,4-tetrahydroisoquinoline [cytosol] <-> 6,7-dihydroxy-1,2,3,4-tetrahydroisoquinoline [extracellular] | several | - | - | 8420138
Transport of 6, 7-Dihydroxy-1, 2, 3, 4-Tetrahydroisoquinoline | 1,2-dehydrosalsolinol [cytosol] <-> 1,2-dehydrosalsolinol [extracellular] | several | - | - | 8420138
Ganglioside Ga1 (Asialo Gm1) Endocytosis | GA1 [extracellular] -> GA1 [lysosome] | several | - | - | -
Ganglioside Gm1A Endocytosis | GM1alpha [extracellular] -> GM1alpha [lysosome] | several | - | - | -
Ganglioside Gm2A Endocytosis | GM2alpha [extracellular] -> GM2alpha [lysosome] | several | - | - | -
Lactosylceramide Endocytosis | Galactosyl Glucosyl Ceramide [extracellular] -> Galactosyl Glucosyl Ceramide [Golgi apparatus] | several | - | - | -
Lactosylceramide Endocytosis | Galactosyl Glucosyl Ceramide [extracellular] -> Galactosyl Glucosyl Ceramide [lysosome] | several | - | - | -
Ganglioside Gd3 Endocytosis | GD3 [extracellular] -> GD3 [Golgi apparatus] | several | - | - | -
Ganglioside Gd3 Endocytosis | GD3 [extracellular] -> GD3 [lysosome] | several | - | - | -
Transport of Gd3, Lysosomal | GD3 [lysosome] -> GD3 [cytosol] | several | - | - | -
Transport of Gd3, Mitochondrial | GD3 [cytosol] -> GD3 [mitochondria] | several | - | - | -
Ganglioside Gm1 Endocytosis | Ganglioside Gm1 [extracellular] -> Ganglioside Gm1 [Golgi apparatus] | several | - | - | -
Ganglioside Gm1 Endocytosis | Ganglioside Gm1 [extracellular] -> Ganglioside Gm1 [lysosome] | several | - | - | -
Ganglioside Gm2 Endocytosis | GM2 [extracellular] -> GM2 [Golgi apparatus] | several | - | - | -
Ganglioside Gm2 Endocytosis | GM2 [extracellular] -> GM2 [lysosome] | several | - | - | -
Ammonia Er Transport, Diffusion | NH4+ [cytosol] <-> NH4+ [endoplasmic reticulum] | several | - | - | -
Omega Hydroxy Testosterone Transport | 19-hydroxytestosterone [cytosol] <-> 19-hydroxytestosterone [endoplasmic reticulum] | several | - | - | -
UDPgalactose Transport (Nuclear) | UDP-galactose [cytosol] -> UDP-galactose [nucleus] | several | - | - | -
UDPgalactose Transport, Endoplasmatic Reticulum | UDP-galactose [cytosol] -> UDP-galactose [endoplasmic reticulum] | several | - | - | -
Fatty Acid Intracellular Transport, Mitochondrial | (9Z,12Z,15Z,18Z)-tetracosatetraenoyl-CoA [cytosol] <-> (9Z,12Z,15Z,18Z)-tetracosatetraenoyl-CoA [mitochondria] | several | - | - | -
Fatty Acid Intracellular Transport, Mitochondrial | (6Z,9Z,12Z,15Z,18Z)-tetracosapentaenoyl-CoA [cytosol] <-> (6Z,9Z,12Z,15Z,18Z)-tetracosapentaenoyl-CoA [mitochondria] | several | - | - | -
Fatty Acid Intracellular Transport, Mitochondrial | (9Z,12Z,15Z,18Z,21Z)-tetracosapentaenoyl-CoA [cytosol] <-> (9Z,12Z,15Z,18Z,21Z)-tetracosapentaenoyl-CoA [mitochondria] | several | - | - | -
Phytoceramide Transport, Golgi Apparatus | Phytoceramide [cytosol] -> Phytoceramide [Golgi apparatus] | several | - | - | -
Phytoceramide Transport, Endoplasmatic Reticulum | Phytoceramide [cytosol] -> Phytoceramide [endoplasmic reticulum] | several | - | - | -
Sphingosine Intracellular Transport | sphingosine [cytosol] <-> sphingosine [nucleus] | several | - | - | -
Sphingosine Intracellular Transport | sphingosine [cytosol] <-> sphingosine [Golgi apparatus] | several | - | - | -
Dihydroceramide Transport, Golgi Apparatus | dihydroceramide pool [cytosol] -> dihydroceramide pool [Golgi apparatus] | several | - | - | -
Dihydroceramide Transport, Endoplasmatic Reticulum | dihydroceramide pool [cytosol] -> dihydroceramide pool [endoplasmic reticulum] | several | - | - | -
Phytosphingosine Transport, from Golgi to Cytosol (Flippase?) | phytosphingosine [Golgi apparatus] -> phytosphingosine [cytosol] | several | - | - | -
Phytosphingosine Transport, from Er to Cytosol (Flippase?) | phytosphingosine [endoplasmic reticulum] -> phytosphingosine [cytosol] | several | - | - | -
Transport of 3, 4-Dihydroxyphenylethanol via Passive Diffusion | 3,4-Dihydroxyphenylethanol [extracellular] <-> 3,4-Dihydroxyphenylethanol [cytosol] | several | - | - | -
Galactocerebroside Intracellular Transport | D-galactosyl-N-acylsphingosine [cytosol] <-> D-galactosyl-N-acylsphingosine [endoplasmic reticulum] | several | - | - | -
Galactocerebroside Intracellular Transport | D-galactosyl-N-acylsphingosine [cytosol] <-> D-galactosyl-N-acylsphingosine [nucleus] | several | - | - | -
Ceramide Transport Protei | ceramide pool [cytosol] <-> ceramide pool [nucleus] | several | - | - | -
Transport of Gd1A | GD1a [Golgi apparatus] -> GD1a [cytosol] | several | - | - | -
Transport of Gd1A | GD1a [cytosol] -> GD1a [nucleus] | several | - | - | -
ADP/ATP Transporter, Golgi | ADP [Golgi apparatus] + ATP [cytosol] -> ADP [cytosol] + ATP [Golgi apparatus] | several | - | - | -
Transport of Gd1B | GD1b [cytosol] <-> GD1b [lysosome] | several | - | - | -
Adenosine 3', 5'-Bisphosphate Lysosome Transport | PAP [lysosome] -> PAP [cytosol] | several | - | - | -
Glucuronidated bile acid excretion (CA-24G) | ATP [cytosol] + H2O [cytosol] + Cholic acid-24glucuronide, CA-24G [cytosol] -> ADP [cytosol] + H+ [cytosol] + Pi [cytosol] + Cholic acid-24glucuronide, CA-24G [extracellular] | several | - | ABCC3 or ABCC2 | 10529008, 25210150
Glucuronidated Compound Transport (CA-24G) | Cholic acid-24glucuronide, CA-24G [cytosol] <-> Cholic acid-24glucuronide, CA-24G [endoplasmic reticulum] | several | - | - | -
Glucuronidated bile acid excretion (CDCA-24G) | ATP [cytosol] + H2O [cytosol] + Chenodeoxycholic acid-24glucuronide, CDCA-24G [cytosol] -> ADP [cytosol] + H+ [cytosol] + Pi [cytosol] + Chenodeoxycholic acid-24glucuronide, CDCA-24G [extracellular] | several | - | ABCB11 or ABCC3 or ABCC2 | 10529008, 25210150
Glucuronidated Compound Transport (CDCA-24G) | Chenodeoxycholic acid-24glucuronide, CDCA-24G [cytosol] <-> Chenodeoxycholic acid-24glucuronide, CDCA-24G [endoplasmic reticulum] | several | - | - | -
Glucuronidated bile acid excretion (CDCA-3G) | ATP [cytosol] + H2O [cytosol] + Chenodeoxycholic acid-3glucuronide, CDCA-3G [cytosol] -> ADP [cytosol] + H+ [cytosol] + Pi [cytosol] + Chenodeoxycholic acid-3glucuronide, CDCA-3G [extracellular] | several | - | ABCB11 or ABCC3 or ABCC2 | 10529008, 25210150
Glucuronidated Compound Transport (CDCA-3G) | Chenodeoxycholic acid-3glucuronide, CDCA-3G [cytosol] <-> Chenodeoxycholic acid-3glucuronide, CDCA-3G [endoplasmic reticulum] | several | - | - | -
Glucuronidated bile acid excretion (DCA-24g) | ATP [cytosol] + H2O [cytosol] + Deoxycholic acid-24glucuronide, CDA-24G [cytosol] -> ADP [cytosol] + H+ [cytosol] + Pi [cytosol] + Deoxycholic acid-24glucuronide, CDA-24G [extracellular] | several | - | ABCB11 or ABCC3 or ABCC2 | 10529008, 25210150
Glucuronidated Compound Transport (DCA-24g) | Deoxycholic acid-24glucuronide, CDA-24G [cytosol] <-> Deoxycholic acid-24glucuronide, CDA-24G [endoplasmic reticulum] | several | - | - | -
Glucuronidated bile acid excretion (DCA-3G) | ATP [cytosol] + H2O [cytosol] + Deoxycholic acid-3glucuronide, CDA-3G [cytosol] -> ADP [cytosol] + H+ [cytosol] + Pi [cytosol] + Deoxycholic acid-3glucuronide, CDA-3G [extracellular] | several | - | ABCB11 or ABCC3 or ABCC2 | 10529008, 25210150
Glucuronidated Compound Transport (DCA-3G) | Deoxycholic acid-3glucuronide, CDA-3G [cytosol] <-> Deoxycholic acid-3glucuronide, CDA-3G [endoplasmic reticulum] | several | - | - | -
Glucuronidated bile acid excretion (HCA-24G) | ATP [cytosol] + H2O [cytosol] + Hyocholic acid-24glucuronide, HCA-24G [cytosol] -> ADP [cytosol] + H+ [cytosol] + Pi [cytosol] + Hyocholic acid-24glucuronide, HCA-24G [extracellular] | several | - | ABCB11 or ABCC3 or ABCC2 | 10529008, 25210150
Glucuronidated Compound Transport (HCA-24G) | Hyocholic acid-24glucuronide, HCA-24G [cytosol] <-> Hyocholic acid-24glucuronide, HCA-24G [endoplasmic reticulum] | several | - | - | -
Glucuronidated bile acid excretion (HCA-6G) | ATP [cytosol] + H2O [cytosol] + Hyocholic acid-6glucuronide, HCA-6G [cytosol] -> ADP [cytosol] + H+ [cytosol] + Pi [cytosol] + Hyocholic acid-6glucuronide, HCA-6G [extracellular] | several | - | ABCB11 or ABCC3 or ABCC2 | 10529008, 25210150
Glucuronidated Compound Transport (HCA-6G) | Hyocholic acid-6glucuronide, HCA-6G [cytosol] <-> Hyocholic acid-6glucuronide, HCA-6G [endoplasmic reticulum] | several | - | - | -
Glucuronidated bile acid excretion (HDCA-24G) | ATP [cytosol] + H2O [cytosol] + Hyodeoxycholic acid-24glucuronide, HDCA-24G [cytosol] -> ADP [cytosol] + H+ [cytosol] + Pi [cytosol] + Hyodeoxycholic acid-24glucuronide, HDCA-24G [extracellular] | several | - | ABCB11 or ABCC3 or ABCC2 | 10529008, 25210150
Glucuronidated Compound Transport (HDCA-24G) | Hyodeoxycholic acid-24glucuronide, HDCA-24G [cytosol] <-> Hyodeoxycholic acid-24glucuronide, HDCA-24G [endoplasmic reticulum] | several | - | - | -
Glucuronidated bile acid excretion (HDCA-6G) | ATP [cytosol] + H2O [cytosol] + Hyodeoxycholic acid-6glucuronide, HDCA-6G [cytosol] -> ADP [cytosol] + H+ [cytosol] + Pi [cytosol] + Hyodeoxycholic acid-6glucuronide, HDCA-6G [extracellular] | several | - | ABCB11 or ABCC3 or ABCC2 | 10529008, 25210150
Glucuronidated Compound Transport (HDCA-6G) | Hyodeoxycholic acid-6glucuronide, HDCA-6G [cytosol] <-> Hyodeoxycholic acid-6glucuronide, HDCA-6G [endoplasmic reticulum] | several | - | - | -
Glucuronidated bile acid excretion (LCA-24G) | ATP [cytosol] + H2O [cytosol] + Lithocholic acid-24glucuronide, CDCA-24G [cytosol] -> ADP [cytosol] + H+ [cytosol] + Pi [cytosol] + Lithocholic acid-24glucuronide, CDCA-24G [extracellular] | several | - | ABCB11 or ABCC3 or ABCC2 | 10529008, 25210150
Glucuronidated Compound Transport (LCA-24G) | Lithocholic acid-24glucuronide, CDCA-24G [cytosol] <-> Lithocholic acid-24glucuronide, CDCA-24G [endoplasmic reticulum] | several | - | - | -
Glucuronidated bile acid excretion (LCA-3G) | ATP [cytosol] + H2O [cytosol] + Lithocholic acid-3glucuronide, CDCA-3G [cytosol] -> ADP [cytosol] + H+ [cytosol] + Pi [cytosol] + Lithocholic acid-3glucuronide, CDCA-3G [extracellular] | several | - | ABCB11 or ABCC3 or ABCC2 | 10529008, 25210150
Glucuronidated Compound Transport (LCA-3G) | Lithocholic acid-3glucuronide, CDCA-3G [cytosol] <-> Lithocholic acid-3glucuronide, CDCA-3G [endoplasmic reticulum] | several | - | - | -
Bile salt transport (hyodeoxycholic acid) | hyodeoxycholate [cytosol] <-> hyodeoxycholate [endoplasmic reticulum] | several | - | - | 15975683
1A25HVITD2tm | 1-alpha,25-dihydroxyvitamin D2 [mitochondria] <-> 1-alpha,25-dihydroxyvitamin D2 [cytosol] | several | - | - | -
1A25HVITD2t | 1-alpha,25-dihydroxyvitamin D2 [cytosol] <-> 1-alpha,25-dihydroxyvitamin D2 [extracellular] | several | - | - | -
GLACtm | D-glucurono-6,3-lactone [cytosol] <-> D-glucurono-6,3-lactone [mitochondria] | several | - | - | -
PIt2mi | H+ [inner mitochondria] + Pi [inner mitochondria] -> H+ [mitochondria] + Pi [mitochondria] | several | - | SLC25A3 | -
Htmi | H+ [inner mitochondria] -> H+ [mitochondria] | several | - | UCP3 or UCP2 or SLC25A27 or SLC25A14 or UCP1 | -
HMR_10023 | biomass [cytosol] -> biomass [extracellular] | several | - | - | -
acyl-CoA pool transport (Cytosol to Peroxisome) | acyl-CoA pool [cytosol] <-> acyl-CoA pool [peroxisome] | several | - | - | -
TAG-chylomicron pool transport (Cytosol to Extracellular) | TAG-chylomicron pool [cytosol] -> TAG-chylomicron pool [extracellular] | several | - | - | -
TAG-chylomicron pool transport (Cytosol to Lysosome) | TAG-chylomicron pool [cytosol] <-> TAG-chylomicron pool [lysosome] | several | - | - | -
1,2-diacylglycerol-LD-PC pool transport(Cytosol to Golgi apparatus) | 1,2-diacylglycerol-LD-PC pool [cytosol] <-> 1,2-diacylglycerol-LD-PC pool [Golgi apparatus] | several | - | - | -
1,2-diacylglycerol-LD-PC pool transport(Cytosol to Nucleus) | 1,2-diacylglycerol-LD-PC pool [cytosol] <-> 1,2-diacylglycerol-LD-PC pool [nucleus] | several | - | - | -
1,2-diacylglycerol-LD-PC pool transport(Cytosol to | 1,2-diacylglycerol-LD-PC pool [cytosol] -> 1,2-diacylglycerol-LD-PC pool [extracellular] | several | - | - | -
1,2-diacylglycerol-LD-PI pool transport(Cytosol to Extracellular) | 1,2-diacylglycerol-LD-PI pool [cytosol] <-> 1,2-diacylglycerol-LD-PI pool [nucleus] | several | - | - | -
CDP-diacylglycerol-CL pool transport(Cytosol to Mitochondria) | CDP-diacylglycerol-CL pool [cytosol] <-> CDP-diacylglycerol-CL pool [mitochondria] | several | - | - | -
fatty acid-chylomicron pool transport(Cytosol to Extracellular) | fatty acid-chylomicron pool [cytosol] -> fatty acid-chylomicron pool [extracellular] | several | - | - | -
fatty acid-VLDL pool transport(Cytosol to Extracellular) | fatty acid-VLDL pool [cytosol] -> fatty acid-VLDL pool [extracellular] | several | - | - | -
phosphatidate-LD-PI pool transport(Cytosol to Mitochondria) | phosphatidate-LD-PI pool [cytosol] <-> phosphatidate-LD-PI pool [mitochondria] | several | - | - | -
phosphatidate-LD-PI pool transport(Cytosol to Endoplasmic reticulum) | phosphatidate-LD-PI pool [cytosol] <-> phosphatidate-LD-PI pool [endoplasmic reticulum] | several | - | - | -
phosphatidate-LD-PI pool transport (Cytosol to Golgi apparatus) | phosphatidate-LD-PI pool [cytosol] <-> phosphatidate-LD-PI pool [Golgi apparatus] | several | - | - | -
phosphatidate-LD-PS pool transport (Cytosol to Endoplasmic reticulum) | phosphatidate-LD-PS pool [cytosol] <-> phosphatidate-LD-PS pool [endoplasmic reticulum] | several | - | - | -
phosphatidate-LD-PS pool transport (Cytosol to Golgi apparatus) | phosphatidate-LD-PS pool [cytosol] <-> phosphatidate-LD-PS pool [Golgi apparatus] | several | - | - | -
protein transport (Cytosol to Endoplasmic reticulum) | [protein] [cytosol] <-> [protein] [endoplasmic reticulum] | several | - | - | -
N-formyl-L-glutamate transport (Cytosol to Extracellular) | N-formyl-L-glutamate [cytosol] -> N-formyl-L-glutamate [extracellular] | several | - | - | -
HMR_10073 | ATP [cytosol] + H2O [cytosol] + alpha-muricholic acid [cytosol] -> ADP [cytosol] + H+ [cytosol] + Pi [cytosol] + alpha-muricholic acid [extracellular] | several | - | ABCB11 or ABCC3 | 2018466, 6861760
HMR_10075 | ATP [cytosol] + H2O [cytosol] + beta-muricholic acid [cytosol] -> ADP [cytosol] + H+ [cytosol] + Pi [cytosol] + beta-muricholic acid [extracellular] | several | - | ABCB11 or ABCC3 | 2018466, 6861760
HMR_10079 | ATP [cytosol] + H2O [cytosol] + tauro-alpha-muricholic acid [cytosol] -> ADP [cytosol] + H+ [cytosol] + Pi [cytosol] + tauro-alpha-muricholic acid [extracellular] | several | - | ABCB11 or ABCC3 | 17404808, 19498215
HMR_10100 | ATP [cytosol] + H2O [cytosol] + taurodehydrocholic acid [cytosol] -> ADP [cytosol] + H+ [cytosol] + Pi [cytosol] + taurodehydrocholic acid [extracellular] | several | - | ABCB11 or ABCC3 | 17404808, 19498215
HMR_10101 | ATP [cytosol] + H2O [cytosol] + taurohyocholic acid [cytosol] -> ADP [cytosol] + H+ [cytosol] + Pi [cytosol] + taurohyocholic acid [extracellular] | several | - | ABCB11 or ABCC3 | 17404808, 19498215
HMR_10102 | ATP [cytosol] + H2O [cytosol] + glycohyocholic acid [cytosol] -> ADP [cytosol] + H+ [cytosol] + Pi [cytosol] + glycohyocholic acid [extracellular] | several | - | ABCB11 or ABCC3 | 17404808, 19498215
HMR_10104 | ATP [cytosol] + H2O [cytosol] + murideoxycholic acid [cytosol] -> ADP [cytosol] + H+ [cytosol] + Pi [cytosol] + murideoxycholic acid [extracellular] | several | - | ABCB11 or ABCC3 | 17404808, 19498215
HMR_10109 | ATP [cytosol] + H2O [cytosol] + glycodehydrocholic acid [cytosol] -> ADP [cytosol] + H+ [cytosol] + Pi [cytosol] + glycodehydrocholic acid [extracellular] | several | - | ABCB11 or ABCC3 | 17404808, 19498215
HMR_10115 | ATP [cytosol] + H2O [cytosol] + tauro-beta-muricholic acid [cytosol] -> ADP [cytosol] + H+ [cytosol] + Pi [cytosol] + tauro-beta-muricholic acid [extracellular] | several | - | ABCB11 or ABCC3 | 17404808, 19498215
HMR_10117 | ATP [cytosol] + H2O [cytosol] + tauro-omega-muricholic acid [cytosol] -> ADP [cytosol] + H+ [cytosol] + Pi [cytosol] + tauro-omega-muricholic acid [extracellular] | several | - | ABCB11 or ABCC3 | 17404808, 19498215
HMR_10126 | ATP [cytosol] + H2O [cytosol] + glycohyodeoxycholic acid [cytosol] -> ADP [cytosol] + H+ [cytosol] + Pi [cytosol] + glycohyodeoxycholic acid [extracellular] | several | - | ABCB11 or ABCC3 | 17404808, 19498215
HMR_0025 | activation-ppara [nucleus] -> activation-ppara [cytosol] | several | - | TIAM2 or NPAS2 or GLIPR1L2 or G0S2 or RGL1 or HMGCS1 or ME1 or TRIB3 or LOC102124370 or TXNRD1 or TNFRSF21 or SULT2A1 | 12505311, 14999402, 19710929, 17604218, 16476485, 18288277, 16503871, 10529898, 11330046
HMR_0026 | activation-ppara [cytosol] -> activation-ppara [endoplasmic reticulum] | several | - | FDFT1 or CYP4A11 or CYP1A1 or HMGCR or FADS1 or CYP7A1 or ENSMFAG00000042796 | 12505311, 14999402, 19710929, 17604218, 16476485, 18288277, 16503871, 10529898, 11330046
HMR_0027 | activation-ppara [cytosol] -> activation-ppara [mitochondria] | several | - | CPT1A or ACADM or ACSL1 or ALAS1 or CPT2 or HMGCS2 | 12505311, 14999402, 19710929, 17604218, 16476485, 18288277, 16503871, 10529898, 11330046
HMR_0028 | activation-ppara [cytosol] -> activation-ppara [peroxisome] | several | - | PEX11A | 12505311, 14999402, 19710929, 17604218, 16476485, 18288277, 16503871, 10529898, 11330046
HMR_0029 | activation-ppara [cytosol] -> activation-ppara [extracellular] | several | - | ABCA1 or ANGPTL4 or AGT or APOA2 or CCN2 or APOA5 or ENSMFAG00000038890 or APOA4 or CD36 | 12505311, 14999402, 19710929, 17604218, 16476485, 18288277, 16503871, 10529898, 11330046
HMR_0030 | activation-ppara [cytosol] -> activation-ppara [nucleus] | several | - | ENSMFAG00000000958 or UGT2B4 or ABCA1 or MTTP or PDIA2 or ANGPTL4 or DGAT1 or SREBF1 or APOA2 or GPD1 or CPT1A or FABP1 or SLC27A4 or CYP4A11 or ACADM or ACSL1 or PLIN1 or PDK4 or CBX1 or PLTP or FADS1 or APOA5 or ENSMFAG00000038890 or SCD or CPT2 or LPL or LOC102124370 or APOA4 or CIDEA or ENSMFAG00000042796 or FADS2 or HMGCS2 or CD36 or PNPLA2 or ACACA or SULT2A1 or ENSMFAG00000053691 or PEX11A or EHHADH | 12505311, 14999402, 19710929, 17604218, 16476485, 18288277, 16503871, 10529898, 11330046
HMR_9580 | Ca2+ [cytosol] + 4 Li+ [extracellular] -> Ca2+ [extracellular] + 4 Li+ [cytosol] | several | - | SLC8B1 | -
Na+/Ca2+-NH4+ Antiport | Ca2+ [extracellular] + 4 Na+ [cytosol] + NH4+ [extracellular] <-> Ca2+ [cytosol] + 4 Na+ [extracellular] + NH4+ [cytosol] | several | - | SLC24A1 or SLC24A2 | 10484410, 10662833, 11294880, 12379639, 14770312, 9478004
HMR_7629 | ATP [cytosol] + 2 Ca2+ [cytosol] + H2O [cytosol] -> ADP [cytosol] + 2 Ca2+ [extracellular] + H+ [cytosol] + Pi [cytosol] | several | 3.6.3.8 | ATP2A3 or ATP2B4 or ATP2A2 or ATP2B2 or ATP2C1 or ATP2C2 or ATP2B1 or ATP2A1 | -
Transport of Homocarnosine | Ca2+ [cytosol] + H+ [extracellular] + homocarnosine [cytosol] <-> Ca2+ [extracellular] + H+ [cytosol] + homocarnosine [extracellular] | several | - | - | 24514908
Calcium (Ca+2) Transport via Diffusion (Extracellular to Cytosol) | Ca2+ [extracellular] <-> Ca2+ [cytosol] | several | 3.6.3.8 | - | 21749716
HMR_7630 | Ca2+ [cytosol] + 3 Na+ [extracellular] -> Ca2+ [extracellular] + 3 Na+ [cytosol] | several | - | SLC8A3 or SLC8A2 or SLC8A1 | -
HMR_7631 | Ca2+ [cytosol] + K+ [cytosol] + 4 Na+ [extracellular] -> Ca2+ [extracellular] + K+ [extracellular] + 4 Na+ [cytosol] | several | - | SLC24A1 or SLC24A2 or SLC24A5 or SLC24A3 or SLC24A4 | -
HMR_7632 | Ca2+ [cytosol] + 4 Na+ [extracellular] + NH3 [cytosol] -> Ca2+ [extracellular] + 4 Na+ [cytosol] + NH3 [extracellular] | several | - | SLC24A1 or SLC24A2 | -
Ca ATPase | ATP [cytosol] + Ca2+ [cytosol] + H2O [cytosol] -> ADP [cytosol] + Ca2+ [extracellular] + H+ [extracellular] + Pi [cytosol] | several | 3.6.3.6 | ATP2B4 or ATP2B2 or ATP2B1 | 7876199, 8396145
HMR 9581 | guanidine [cytosol] <-> guanidine [extracellular] | several | - | SLC22A3 or SLC22A1 | -
HMR 9582 | guanidine [extracellular] + H+ [extracellular] -> guanidine [cytosol] + H+ [cytosol] | several | - | SLC47A1 or SLC47A2 | -
HMR 9583 | metformin [cytosol] <-> metformin [extracellular] | several | - | SLC22A2 or SLC22A1 | -
HMR 9584 | H+ [extracellular] + metformin [extracellular] -> H+ [cytosol] + metformin [cytosol] | several | - | SLC47A1 or SLC47A2 | -
HMR_0018 | cholesterol [cytosol] <-> cholesterol [extracellular] | several | - | NPC1L1 | -
HMR 0019 | cholesterol-ester pool [extracellular] -> cholesterol-ester pool [lysosome] | several | - | SCARB1 | -
HMR 3597 | cholesterol-ester pool [lysosome] -> cholesterol-ester pool [endoplasmic reticulum] | several | - | - | -
HMR 0020 | cholesterol-ester pool [cytosol] <-> cholesterol-ester pool [endoplasmic reticulum] | several | - | - | -
HMR_0444 | glycerol [cytosol] <-> glycerol [extracellular] | several | - | AQP7 or AQP3 | 9124577
Water And Glycerol Transport by Aqp | glycerol [extracellular] + H2O [extracellular] <-> glycerol [cytosol] + H2O [cytosol] | several | - | AQP10 or AQP7 or AQP9 or AQP3 | -
HMR_0446 | glycerol [cytosol] <-> glycerol [mitochondria] | several | - | - | 9124577
HMR 0469 | ATP [cytosol] + H2O [cytosol] + PE-LD pool [cytosol] -> ADP [cytosol] + H+ [cytosol] + PE-LD pool [extracellular] + Pi [cytosol] | several | - | - | 12663868, 16622704, 17404808
Phosphatidylethanolamine Flippase | ATP [cytosol] + H2O [cytosol] + PE-LD pool [extracellular] -> ADP [cytosol] + H+ [cytosol] + PE-LD pool [cytosol] + Pi [cytosol] | several | 3.6.3.1 | ATP8A1 or ENSMFAG00000038890 or ATP10A | 10198212, 10856717, 11353404
HMR_8528 | PE-LD pool [cytosol] <-> PE-LD pool [mitochondria] | several | - | - | -
HMR_8527 | PE-LD pool [cytosol] <-> PE-LD pool [Golgi apparatus] | several | - | - | -
Phosphatidylethanolamine Flippase | ATP [cytosol] + H2O [cytosol] + PE-LD pool [cytosol] -> ADP [cytosol] + H+ [cytosol] + PE-LD pool [mitochondria] + Pi [cytosol] | several | 3.6.3.1 | ATP8A1 or ATP10A | 10198212, 10856717, 11353404
Phosphatidylethanolamine Transport | PE-LD pool [extracellular] <-> PE-LD pool [cytosol] | several | 2.3.1.12 | - | 11591435, 12814641, 15599942, 1679347, 7487879, 8188243
HMR_1910 | ATP [endoplasmic reticulum] + cholesterol [endoplasmic reticulum] + H2O [endoplasmic reticulum] -> ADP [endoplasmic reticulum] + cholesterol [cytosol] + H+ [endoplasmic reticulum] + Pi [endoplasmic reticulum] | several | - | - | 15209530
HMR_1911 | ATP [cytosol] + cholesterol [cytosol] + H2O [cytosol] -> ADP [cytosol] + cholesterol [extracellular] + H+ [cytosol] + Pi [cytosol] | several | - | (ABCG5 and ABCG8) or ABCA1 or ABCG1 | 12663868, 16622704, 17404808
HMR_1919 | cholesterol + PAPS -> cholesterol-sulfate + H+ + PAP | cytosol | 2.8.2.2 | SULT2B1 | -
HMR 7949 | cholesterol-sulfate [cytosol] <-> cholesterol-sulfate [endoplasmic reticulum] | several | - | - | -
Transport of Cholesterol Sulfate, Extracellular Space, within Lipoproteins | cholesterol-sulfate [cytosol] -> cholesterol-sulfate [extracellular] | several | - | - | 10998465
HMR_1915 | cholesterol [cytosol] <-> cholesterol [mitochondria] | several | - | - | -
HMR_5046 | cholesterol [lysosome] <-> cholesterol [mitochondria] | several | - | STARD3 | -
Cholesterol Intracellular Transport | cholesterol [endoplasmic reticulum] <-> cholesterol [mitochondria] | several | - | - | 12370263, 12770731
HMR_1917 | cholesterol [cytosol] <-> cholesterol [lysosome] | several | - | HDLBP or NPC1 | -
HMR_5045 | cholesterol [lysosome] <-> cholesterol [endoplasmic reticulum] | several | - | - | -
HMR_1530 | cholesterol [cytosol] <-> cholesterol [endoplasmic reticulum] | several | - | - | -
ATP-Binding Cassette (ABC) Tcdb:3.A.1.204.5 | ATP [endoplasmic reticulum] + cholesterol [endoplasmic reticulum] + H2O [endoplasmic reticulum] -> ADP [endoplasmic reticulum] + cholesterol [extracellular] + H+ [endoplasmic reticulum] + Pi [endoplasmic reticulum] | several | - | ABCG5 and ABCG8 | 15209530
HMR 1916 | cholesterol [cytosol] <-> cholesterol [Golgi apparatus] | several | - | HDLBP or NPC1 | -
HMR_8661 | ATP [cytosol] + cholesterol [Golgi apparatus] + H2O [cytosol] -> ADP [cytosol] + cholesterol [cytosol] + H+ [cytosol] + Pi [cytosol] | several | - | ABCA1 | -
HMR_4321 | fructose [cytosol] <-> fructose [extracellular] | several | - | SLC2A8 or SLC2A5 or SLC2A2 or SLC2A9 or SLC2A11 or SLC2A7 | 12750891
HMR_8872 | fructose [extracellular] + Na+ [extracellular] -> fructose [cytosol] + Na+ [cytosol] | several | - | SLC5A9 | -
HMR_4845 | adenosine [extracellular] + Na+ [extracellular] -> adenosine [cytosol] + Na+ [cytosol] | several | - | SLC28A3 or SLC28A2 | 12856181, 10772724
HMR_5032 | adenosine [cytosol] <-> adenosine [extracellular] | several | - | SLC29A1 or SLC29A4 or SLC29A2 | 12838422, 12006583, 14747464, 16595656, 17187757, 17279066, 7479738
HMR_6355 | adenosine [extracellular] + 2 Na+ [extracellular] -> adenosine [cytosol] + 2 Na+ [cytosol] | several | - | SLC28A3 | 12856181
HMR_5031 | adenosine [cytosol] <-> adenosine [mitochondria] | several | - | SLC29A1 | 12838422, 12006583, 14747464, 16595656, 17187757, 17279066, 7479738
HMR_7714 | adenosine [cytosol] <-> adenosine [lysosome] | several | - | SLC29A3 | -
Adenosine Transport Cnt3 | adenosine [extracellular] + H+ [extracellular] <-> adenosine [cytosol] + H+ [cytosol] | several | - | SLC28A3 or SLC29A4 | -
HMR_4861 | inositol [cytosol] <-> inositol [extracellular] | several | - | SLC2A13 | 10785372, 1313850, 1992775, 3085711, 7822436, 8240303
HMR_8912 | inositol [extracellular] + 2 Na+ [extracellular] -> inositol [cytosol] + 2 Na+ [cytosol] | several | - | SLC5A11 | -
HMR_4860 | inositol [cytosol] -> inositol [endoplasmic reticulum] | several | - | - | 10785372, 1313850, 1992775, 3085711, 7822436, 8240303
HMR_9611 | H+ [extracellular] + inositol [extracellular] -> H+ [cytosol] + inositol [cytosol] | several | - | SLC2A13 | -
HMR_4958 | ribose [cytosol] <-> ribose [extracellular] | several | - | - | 15234337
Ribose Transport in via Proton Symporter | H+ [extracellular] + ribose [extracellular] -> H+ [cytosol] + ribose [cytosol] | several | - | - | 15234337
HMR_4989 | nicotinate [cytosol] <-> nicotinate [extracellular] | several | - | - | 17928533
Transport of Nicotinate | H+ [extracellular] + nicotinate [extracellular] -> H+ [cytosol] + nicotinate [cytosol] | several | - | SLC22A13 | 18411268, 15728713
Nicotinate Transport by Smct1 | Na+ [extracellular] + nicotinate [extracellular] <-> Na+ [cytosol] + nicotinate [cytosol] | several | - | SLC5A8 | -
HMR_4992 | creatine [cytosol] <-> creatine [extracellular] | several | - | SLC6A8 | 11165387, 12110547, 12145274, 15918910, 3896131, 9386672
HMR_8429 | creatine [extracellular] + 2 Na+ [extracellular] -> creatine [cytosol] + 2 Na+ [cytosol] | several | - | SLC6A8 | -
HMR_8428 | creatine [cytosol] -> creatine [mitochondria] | several | - | - | -
HMR_4999 | histamine [cytosol] <-> histamine [extracellular] | several | - | SLC22A3 or SLC22A2 or SLC22A1 | 12883891
S-Adenosyl-L-Methionine:Histamine N-Tele-Methyltransferase, Extracellular | histamine + SAM -> H+ + SAH + N-methylhistamine | extracellular | - | ENSMFAG00000035962 or ENSMFAG00000040453 | 12358773
HMR_5003 | cytidine [cytosol] <-> cytidine [extracellular] | several | - | SLC29A1 or SLC29A2 | 12838422, 12006583, 14747464, 16595656, 17187757, 17279066, 7479738
HMR_6361 | cytidine [extracellular] + 2 Na+ [extracellular] -> cytidine [cytosol] + 2 Na+ [cytosol] | several | - | SLC28A3 | 12856181
HMR_7723 | cytidine [cytosol] <-> cytidine [mitochondria] | several | - | SLC29A1 | -
HMR_8447 | cytidine [cytosol] <-> cytidine [nucleus] | several | - | - | -
HMR_7722 | cytidine [cytosol] <-> cytidine [lysosome] | several | - | SLC29A3 | -
Cytidine Transport in via Proton Symport, Reversible | cytidine [extracellular] + H+ [extracellular] <-> cytidine [cytosol] + H+ [cytosol] | several | - | SLC28A3 | -
HMR_5008 | deoxyuridine [cytosol] <-> deoxyuridine [extracellular] | several | - | SLC29A1 or SLC29A2 | 12838422, 12006583, 14747464, 16595656, 17187757, 17279066, 7479738
HMR_6352 | deoxyuridine [extracellular] + Na+ [extracellular] -> deoxyuridine [cytosol] + Na+ [cytosol] | several | - | SLC28A3 or SLC28A2 | 12856181, 10772724
HMR_8868 | deoxyuridine [cytosol] <-> deoxyuridine [nucleus] | several | - | - | -
HMR 6362 | deoxyuridine [extracellular] + 2 Na+ [extracellular] -> deoxyuridine [cytosol] + 2 Na+ [cytosol] | several | - | SLC28A3 | 12856181